Retinol metabolism - Buteo buteo (common buzzard)
KEGG pathway bbut00830
Organism: Buteo buteo (common buzzard) (Eukaryotes > Animals > Birds > Accipitriformes)
Derived from the reference map by orthology, which does not show that the pathway is active here.
Only part of this genome's gene assignments is listed here.
Class: Metabolism > Metabolism of cofactors and vitamins

Reactions:
- beta-Carotene => Retinal. beta-Carotene + Oxygen <=> 2 Retinal (R00032, EC 1.13.11.63). Catalysed by beta-carotene 15,15'-dioxygenase: BCO1 (142036612).
- Retinal => Retinoate. Retinal + NAD+ + H2O <=> Retinoate + NADH + H+ (R02123, EC 1.2.1.36). Catalysed by retinal dehydrogenase: ALDH1A1 (142026440), ALDH1A3 (142038968), ALDH1A2 (142039120).
- Retinoate => all-trans-Retinoyl-beta-glucuronide. Retinoate + UDP-glucuronate <=> all-trans-Retinoyl-beta-glucuronide + UDP (R02902, EC 2.4.1.17). Catalysed by glucuronosyltransferase: 142031308, 142031545, 142031597, 142033371.
- Retinoate => all-trans-18-Hydroxyretinoic acid. Retinoate + [Reduced NADPH---hemoprotein reductase] + Oxygen <=> all-trans-18-Hydroxyretinoic acid + [Oxidized NADPH---hemoprotein reductase] + H2O (R08390, EC 1.14.14.1, 1.14.14.-). Catalysed by cytochrome P450 family 2 subfamily C: 142030640; cytochrome P450 family 26 subfamily A: CYP26A1 (142030664); cytochrome P450 family 26 subfamily B: CYP26B1 (142037452); cytochrome P450 family 26 subfamily C: CYP26C1 (142030665).
- Retinoate => all-trans-4-Hydroxyretinoic acid. Retinoate + [Reduced NADPH---hemoprotein reductase] + Oxygen <=> all-trans-4-Hydroxyretinoic acid + [Oxidized NADPH---hemoprotein reductase] + H2O (R08392, EC 1.14.14.1, 1.14.14.-). Catalysed by cytochrome P450 family 2 subfamily C: 142030640; cytochrome P450 family 2 subfamily W1: 142045431, CYP2W1 (142045443); cytochrome P450 family 26 subfamily A: CYP26A1; cytochrome P450 family 26 subfamily B: CYP26B1; cytochrome P450 family 26 subfamily C: CYP26C1.
- Retinal => Retinoate. Retinal + Oxygen + H2O <=> Retinoate + Hydrogen peroxide (R02125, EC 1.2.3.1). Catalysed by aldehyde oxidase: AOX1 (142031152).
- 11-cis-Retinal <=> 11-cis-Retinol. 11-cis-Retinol + NAD+ <=> 11-cis-Retinal + NADH + H+ (R03048, EC 1.1.1.315, 1.1.1.-). Catalysed by 11-cis-retinol dehydrogenase / 3alpha-hydroxysteroid dehydrogenase: RDH5 (142041067); retinol dehydrogenase 10: RDH10 (142029115).
- 11-cis-Retinol => 11-cis-Retinyl palmitate. Palmitoyl-CoA + 11-cis-Retinol <=> CoA + 11-cis-Retinyl palmitate (R08381, EC 2.3.1.76). Catalysed by diacylglycerol O-acyltransferase 1: DGAT1 (142029535).
- 11-cis-Retinol => 11-cis-Retinyl palmitate. Palmitoylphosphatidylcholine + 11-cis-Retinol <=> 11-cis-Retinyl palmitate + 2-Acyl-sn-glycero-3-phosphocholine (R08389, EC 2.3.1.135). Catalysed by phosphatidylcholine-retinol O-acyltransferase: LRAT (142031787).
- 11-cis-Retinal <=> 11-cis-Retinol. 11-cis-Retinol + NADP+ <=> 11-cis-Retinal + NADPH + H+ (R08380, EC 1.1.1.-). Catalysed by retinol dehydrogenase 10: RDH10.
- 9-cis-Retinol <=> 9-cis-Retinal. 9-cis-Retinol + NAD+ <=> 9-cis-Retinal + NADH + H+ (R08382, EC 1.1.1.315). Catalysed by 11-cis-retinol dehydrogenase / 3alpha-hydroxysteroid dehydrogenase: RDH5.
- 9-cis-Retinal => 9-cis-Retinoic acid. 9-cis-Retinal + Oxygen + H2O <=> 9-cis-Retinoic acid + Hydrogen peroxide (R08384, EC 1.2.3.1). Catalysed by aldehyde oxidase: AOX1.
- 9-cis-Retinal => 9-cis-Retinoic acid. 9-cis-Retinal + NAD+ + H2O <=> 9-cis-Retinoic acid + NADH + H+ (R08385, EC 1.2.1.36). Catalysed by retinal dehydrogenase: ALDH1A1, ALDH1A3, ALDH1A2.
- 9-cis-Retinol <=> 9-cis-Retinal. 9-cis-Retinol + NADP+ <=> 9-cis-Retinal + NADPH + H+ (R08383, EC 1.1.1.-). Catalysed by dehydrogenase/reductase SDR family member 4: 142027968; retinol dehydrogenase 12: 142032172.
- Retinol <=> Retinal. Retinol + NAD+ <=> Retinal + NADH + H+ (R02124, EC 1.1.1.1, 1.1.1.105). Catalysed by S-(hydroxymethyl)glutathione dehydrogenase / alcohol dehydrogenase: 142032580; alcohol dehydrogenase 1/7: 142032343, 142032347; dehydrogenase/reductase SDR family member 7C: DHRS7C (142038884).
- Retinol => Retinyl ester. Acyl-CoA + Retinol <=> CoA + Retinyl ester (R02366, EC 2.3.1.76). Catalysed by diacylglycerol O-acyltransferase 1: DGAT1.
- Retinyl ester => Retinol. Retinyl palmitate + H2O <=> Retinol + Hexadecanoic acid (R02368, EC 3.1.1.-). Catalysed by patatin-like phospholipase domain-containing protein 4: PNPLA4 (142044588).
- Retinol <=> Retinyl palmitate. Palmitoyl-CoA + Retinol <=> CoA + Retinyl palmitate (R02367, EC 2.3.1.76). Catalysed by diacylglycerol O-acyltransferase 1: DGAT1.
- Retinol => all-trans-13,14-Dihydroretinol. all-trans-13,14-Dihydroretinol + Acceptor <=> Retinol + Reduced acceptor (R07163, EC 1.3.99.23). Catalysed by all-trans-retinol 13,14-reductase: 142035067, RETSAT (142037667).
- Retinol <=> Retinal. Retinol + NADP+ <=> Retinal + NADPH + H+ (R08379, EC 1.1.1.300, 1.1.1.-). Catalysed by dehydrogenase/reductase SDR family member 4: 142027968; retinol dehydrogenase 8: 142036055; retinol dehydrogenase 10: RDH10; retinol dehydrogenase 12: 142032172.
- Retinol => Retinyl ester. Phosphatidylcholine + Retinol <=> 2-Acyl-sn-glycero-3-phosphocholine + Retinyl ester (R08387, EC 2.3.1.135). Catalysed by phosphatidylcholine-retinol O-acyltransferase: LRAT.
- Retinyl ester => 11-cis-Retinol. Retinyl ester + H2O <=> 11-cis-Retinol + Fatty acid (R08388, EC 3.1.1.64). Catalysed by retinoid isomerohydrolase / lutein isomerase: RPE65 (142035315).
- Retinol => all-trans-3,4-Didehydroretinol. Retinol + 2 Reduced adrenal ferredoxin + 2 H+ + Oxygen <=> all-trans-3,4-Didehydroretinol + 2 Oxidized adrenal ferredoxin + 2 H2O (R11952, EC 1.14.19.53). Catalysed by all-trans-retinol 3,4-desaturase: CYP27C1 (142031664).
